Pathway: Folate biosynthesis - Laccaria bicolor
KEGG pathway lbc00790
Organism: Laccaria bicolor (Eukaryotes > Fungi > Basidiomycetes > Agaricomycetes)
Derived from the reference map by orthology, which does not show that the pathway is active here.
Class: Metabolism > Metabolism of cofactors and vitamins

Tetrahydrofolate biosynthesis, GTP => THF (module M00126, partly present)
1. GTP => Formamidopyrimidine nucleoside triphosphate. GTP + H2O <=> Formamidopyrimidine nucleoside triphosphate (R00428, EC 3.5.4.16). Catalysed by GTP cyclohydrolase IA: LACBIDRAFT_171534.
2. Formamidopyrimidine nucleoside triphosphate => 2,5-Diaminopyrimidine nucleoside triphosphate. Formamidopyrimidine nucleoside triphosphate + H2O <=> 2,5-Diaminopyrimidine nucleoside triphosphate + Formate (R05046, EC 3.5.4.16). Catalysed by GTP cyclohydrolase IA: LACBIDRAFT_171534.
3. 2,5-Diaminopyrimidine nucleoside triphosphate <=> 2,5-Diamino-6-(5'-triphosphoryl-3',4'-trihydroxy-2'-oxopentyl)-amino-4-oxopyrimidine (R05048, EC 3.5.4.16). Catalysed by GTP cyclohydrolase IA: LACBIDRAFT_171534.
4. 2,5-Diamino-6-(5'-triphosphoryl-3',4'-trihydroxy-2'-oxopentyl)-amino-4-oxopyrimidine => 7,8-Dihydroneopterin 3'-triphosphate. 7,8-Dihydroneopterin 3'-triphosphate + H2O <=> 2,5-Diamino-6-(5'-triphosphoryl-3',4'-trihydroxy-2'-oxopentyl)-amino-4-oxopyrimidine (R04639, EC 3.5.4.16). Catalysed by GTP cyclohydrolase IA: LACBIDRAFT_171534.
5. 7,8-Dihydroneopterin 3'-triphosphate => Dihydroneopterin phosphate. Reaction R04638. No gene is listed for this step.
6. Dihydroneopterin phosphate => 7,8-Dihydroneopterin. Reaction R04621. No gene is listed for this step.
* Alternative to steps 5-6: 7,8-Dihydroneopterin 3'-triphosphate => 7,8-Dihydroneopterin. 7,8-Dihydroneopterin 3'-triphosphate + 3 H2O <=> 7,8-Dihydroneopterin + 3 Orthophosphate (R04620, EC 3.1.3.1). Catalysed by alkaline phosphatase D: LACBIDRAFT_248389.
7. 7,8-Dihydroneopterin => 6-(Hydroxymethyl)-7,8-dihydropterin. Reaction R03504. No gene is listed for this step.
8. 6-(Hydroxymethyl)-7,8-dihydropterin => 6-Hydroxymethyl-7,8-dihydropterin diphosphate. ATP + 6-(Hydroxymethyl)-7,8-dihydropterin <=> AMP + 6-Hydroxymethyl-7,8-dihydropterin diphosphate (R03503, EC 2.7.6.3). Catalysed by 2-amino-4-hydroxy-6-hydroxymethyldihydropteridine diphosphokinase / dihydropteroate synthase: LACBIDRAFT_247939.
9. From the product of step 7: 6-(Hydroxymethyl)-7,8-dihydropterin => Dihydropteroate. 6-(Hydroxymethyl)-7,8-dihydropterin + 4-Aminobenzoate <=> Dihydropteroate + H2O (R03066, EC 2.5.1.15). Catalysed by 2-amino-4-hydroxy-6-hydroxymethyldihydropteridine diphosphokinase / dihydropteroate synthase: LACBIDRAFT_247939.
10. From the product of step 8: 6-Hydroxymethyl-7,8-dihydropterin diphosphate => Dihydropteroate. 6-Hydroxymethyl-7,8-dihydropterin diphosphate + 4-Aminobenzoate <=> Diphosphate + Dihydropteroate (R03067, EC 2.5.1.15). Catalysed by 2-amino-4-hydroxy-6-hydroxymethyldihydropteridine diphosphokinase / dihydropteroate synthase: LACBIDRAFT_247939.
11. Dihydropteroate => Dihydrofolate. ATP + Dihydropteroate + L-Glutamate <=> ADP + Orthophosphate + Dihydrofolate (R02237, EC 6.3.2.12, 6.3.2.17). Catalysed by folylpolyglutamate synthase: LACBIDRAFT_311948; dihydrofolate synthase: LACBIDRAFT_152448.
12. Dihydrofolate <=> Tetrahydrofolate. Tetrahydrofolate + NAD+ <=> Dihydrofolate + NADH + H+ (R00936, EC 1.5.1.3). Catalysed by dihydrofolate reductase: LACBIDRAFT_227877. Alternatively: Tetrahydrofolate + NADP+ <=> Dihydrofolate + NADPH + H+ (R00939, EC 1.5.1.3). Catalysed by dihydrofolate reductase: LACBIDRAFT_227877.

Molybdenum cofactor biosynthesis, GTP => molybdenum cofactor (module M00880, partly present)
1. GTP => (8S)-3',8-Cyclo-7,8-dihydroguanosine 5'-triphosphate. GTP + S-Adenosyl-L-methionine + Reduced acceptor <=> (8S)-3',8-Cyclo-7,8-dihydroguanosine 5'-triphosphate + 5'-Deoxyadenosine + L-Methionine + Acceptor (R09394, EC 4.1.99.22). Catalysed by GTP 3',8-cyclase: LACBIDRAFT_242765.
2. (8S)-3',8-Cyclo-7,8-dihydroguanosine 5'-triphosphate => Precursor Z. Reaction R11372. No gene is listed for this step.
3. Precursor Z => Molybdopterin. Precursor Z + 2 Thiocarboxy-[sulfur-carrier protein] <=> Molybdopterin + 2 Sulfur-carrier protein (R09395, EC 2.8.1.12). Catalysed by molybdopterin synthase catalytic subunit: LACBIDRAFT_300613.
4. Molybdopterin => Adenylated molybdopterin. ATP + Molybdopterin <=> Diphosphate + Adenylated molybdopterin (R09726, EC 2.7.7.75). Catalysed by gephyrin: LACBIDRAFT_157224.
5. Adenylated molybdopterin => Molybdoenzyme molybdenum cofactor. Adenylated molybdopterin + Molybdate <=> Molybdoenzyme molybdenum cofactor + AMP + H2O (R09735, EC 2.10.1.1). Catalysed by gephyrin: LACBIDRAFT_157224.

Further reactions
* GTP => 2,5-Diamino-6-(5-phospho-D-ribosylamino)pyrimidin-4(3H)-one. GTP + 4 H2O <=> Formate + 2,5-Diamino-6-(5-phospho-D-ribosylamino)pyrimidin-4(3H)-one + 2 Orthophosphate (R00425, EC 3.5.4.25). Catalysed by GTP cyclohydrolase II: LACBIDRAFT_152612.
* 4-(beta-D-Ribofuranosyl)aniline 5'-phosphate + 6-Hydroxymethyl-7,8-dihydropterin diphosphate => N-[(7,8-Dihydropterin-6-yl)methyl]-4-(beta-D-ribofuranosyl)aniline 5'-phosphate. 6-Hydroxymethyl-7,8-dihydropterin diphosphate + 4-(beta-D-Ribofuranosyl)aniline 5'-phosphate <=> N-[(7,8-Dihydropterin-6-yl)methyl]-4-(beta-D-ribofuranosyl)aniline 5'-phosphate + Diphosphate (R10339, EC 2.5.1.105). Catalysed by 7,8-dihydropterin-6-yl-methyl-4-(beta-D-ribofuranosyl)aminobenzene 5'-phosphate synthase: LACBIDRAFT_190285.
* Dihydrofolate <=> Folate. Dihydrofolate + NAD+ <=> Folate + NADH + H+ (R02235, EC 1.5.1.3). Catalysed by dihydrofolate reductase: LACBIDRAFT_227877.
* Folate => Tetrahydrofolate. Tetrahydrofolate + 2 NAD+ <=> Folate + 2 NADH + 2 H+ (R00937, EC 1.5.1.3). Catalysed by dihydrofolate reductase: LACBIDRAFT_227877.
* Tetrahydrofolate <=> THF-L-glutamate. ATP + Tetrahydrofolate + L-Glutamate <=> ADP + Orthophosphate + THF-L-glutamate (R00942, EC 6.3.2.17). Catalysed by folylpolyglutamate synthase: LACBIDRAFT_311948.
* Folate => Tetrahydrofolate. Tetrahydrofolate + 2 NADP+ <=> Folate + 2 NADPH + 2 H+ (R00940, EC 1.5.1.3). Catalysed by dihydrofolate reductase: LACBIDRAFT_227877.
* Dihydrofolate <=> Folate. Dihydrofolate + NADP+ <=> Folate + NADPH + H+ (R02236, EC 1.5.1.3). Catalysed by dihydrofolate reductase: LACBIDRAFT_227877.
* 7,8-Dihydrobiopterin => Tetrahydrobiopterin. Tetrahydrobiopterin + NADP+ <=> 7,8-Dihydrobiopterin + NADPH + H+ (R11765, EC 1.5.1.3). Catalysed by dihydrofolate reductase: LACBIDRAFT_227877.
* Molybdoenzyme molybdenum cofactor => Thio-molybdenum cofactor. Molybdoenzyme molybdenum cofactor + L-Cysteine + Reduced acceptor + H+ <=> Thio-molybdenum cofactor + L-Alanine + H2O + Acceptor (R11583, EC 2.8.1.9). Catalysed by molybdenum cofactor sulfurtransferase: LACBIDRAFT_296314.
* Chorismate => 4-Amino-4-deoxychorismate. Chorismate + L-Glutamine <=> 4-Amino-4-deoxychorismate + L-Glutamate (R01716, EC 2.6.1.85). Catalysed by para-aminobenzoate synthetase: LACBIDRAFT_301124.
* 4-Amino-4-deoxychorismate => 4-Aminobenzoate. 4-Amino-4-deoxychorismate <=> 4-Aminobenzoate + Pyruvate (R05553, EC 4.1.3.38). Catalysed by 4-amino-4-deoxychorismate lyase: LACBIDRAFT_243106.
* THF-polyglutamate <=> THF-polyglutamate. ATP + THF-polyglutamate(n) + L-Glutamate <=> ADP + Orthophosphate + THF-polyglutamate(n+1) (R04241, EC 6.3.2.17). Catalysed by folylpolyglutamate synthase: LACBIDRAFT_311948.
